Glycerolipid metabolism in Cryptosporangium aurantiacum DSM 46144
Subsystem of EMBL GEMs Cryptosporangium aurantiacum DSM 46144, a genome-scale metabolic model of Cryptosporangium aurantiacum DSM 46144. It holds 3 reactions and 4 genes.
The model file names no subsystems; reactions are grouped by the subsystem or pathway that their identifiers have in BiGG, VMH, KEGG or MetaCyc, so a group may be only a fragment of its pathway.

1. Alcohol dehydrogenase  glycerol  NADP (ALCD19y), EC 1.1.1.72
   D-Glyceraldehyde + H+ + Nicotinamide adenine dinucleotide phosphate - reduced => Glycerol + Nicotinamide adenine dinucleotide phosphate  (cytosol)
   Genes: WP_073257619.1 or WP_084741830.1

2. Dihydroxyacetone kinase (DHAK), EC 2.7.1.29
   ATP + Dihydroxyacetone => ADP + Dihydroxyacetone phosphate + H+  (cytosol)
   Genes: WP_073251679.1

3. D-Glyceraldehyde dehydrogenase (GLYALDDr), EC 1.2.1.3
   D-Glyceraldehyde + H2O + Nicotinamide adenine dinucleotide => (R)-Glycerate + 2 H+ + Nicotinamide adenine dinucleotide - reduced  (cytosol)
   Genes: WP_084740346.1

Genes: WP_073257619.1, WP_084741830.1, WP_073251679.1, WP_084740346.1